1,4-dihydroxy-2-naphthoate biosynthesis in Aphanothece sacrum FPU1

Class: Quinol/quinone metabolism. Proteins placed by automatic annotation (unreviewed entries).

Sub-pathway: 1,4-dihydroxy-2-naphthoate from chorismate
Step 1 of 7: isochorismate synthase (EC 5.4.4.2). Genes: menF (AsFPU1_0035, A0A401IBP1)
  chorismate = isochorismate [RHEA:18985]
Step 2 of 7: 2-succinyl-5-enolpyruvyl-6-hydroxy-3-cyclohexene-1-carboxylic-acid synthase (EC 2.2.1.9). Genes: menD (AsFPU1_4350, A0A401INX0)
  isochorismate + 2-oxoglutarate + H(+) = 5-enolpyruvoyl-6-hydroxy-2-succinyl-cyclohex-3-ene-1-carboxylate + CO2 [RHEA:25593]
Step 6 of 7: 1,4-dihydroxy-2-naphthoyl-CoA synthase (EC 4.1.3.36). Genes: menB (AsFPU1_4248, A0A401INH2)
  2-succinylbenzoyl-CoA + H(+) = 1,4-dihydroxy-2-naphthoyl-CoA + H2O [RHEA:26562]
Step 7 of 7: 1,4-dihydroxy-2-naphthoyl-CoA hydrolase (EC 3.1.2.28). Genes: AsFPU1_3618 (A0A401ILQ1)
  1,4-dihydroxy-2-naphthoyl-CoA + H2O = 1,4-dihydroxy-2-naphthoate + CoA + H(+) [RHEA:26309]

Not placed at a step:
Other members. Genes: AsFPU1_3991 (A0A401IMT8)
